Terpenoid backbone biosynthesis in Roseburia faecis M72
Subsystem of AGORA2 Roseburia faecis M72, a genome-scale metabolic model of Roseburia faecis M72, version 2.01. It holds 14 reactions and 11 genes.

- Glyceraldehyde 3-phosphate + H+ + Pyruvate => CO2 + 1-deoxy-D-xylulose 5-phosphate in the cytosol. 1-deoxy-D-xylulose 5-phosphate synthase (EC 4.1.3.37), encoded by M72_RS07280 or M72_RS00040. MetaNetX MNXR55306.
- 1-deoxy-D-xylulose 5-phosphate + H+ + NADPH <=> 2-C-methyl-D-erythritol 4-phosphate + NADP+ in the cytosol. 1-deoxy-D-xylulose reductoisomerase, reversible (EC 1.1.1.267), encoded by M72_RS08550. MetaNetX MNXR1818.
- 2-C-methyl-D-erythritol 4-phosphate + CTP + H+ => 4-(cytidine 5-diphospho)-2-C-methyl-D-erythritol + Diphosphate in the cytosol. 2-C-methyl-D-erythritol 4-phosphate cytidylyltransferase (EC 2.7.7.60), encoded by M72_RS10035 or M72_RS01850. MetaNetX MNXR69431.
- 4-(cytidine 5-diphospho)-2-C-methyl-D-erythritol + ATP => 2-phospho-4-(cytidine 5-diphospho)-2-C-methyl-D-erythritol + ADP + H+ in the cytosol. 4-(cytidine 5-diphospho)-2-C-methyl-D-erythritol kinase (EC 2.7.1.148), encoded by M72_RS04200. MetaNetX MNXR1102.
- 2-phospho-4-(cytidine 5-diphospho)-2-C-methyl-D-erythritol => 2-C-methyl-D-erythritol 2,4-cyclodiphosphate + CMP in the cytosol. 2-C-methyl-D-erythritol 2,4-cyclodiphosphate synthase (EC 4.6.1.12), encoded by M72_RS01125. MetaNetX MNXR3474.
- 2-C-methyl-D-erythritol 2,4-cyclodiphosphate + NADH => 1-hydroxy-2-methyl-2-(E)-butenyl 4-diphosphate + H2O + NAD+ in the cytosol. 2C-methyl-D-erythritol 2,4 cyclodiphosphate dehydratase (EC 1.17.7.1), encoded by M72_RS08540. MetaNetX MNXR55700.
- 1-hydroxy-2-methyl-2-(E)-butenyl 4-diphosphate + H+ + NADH => Dimethylallyl diphosphate + H2O + NAD+ in the cytosol. 1-hydroxy-2-methyl-2-(E)-butenyl 4-diphosphate reductase (dmpp) (EC 1.17.1.2), encoded by M72_RS08320 or M72_RS08315. MetaNetX MNXR68731.
- 1-hydroxy-2-methyl-2-(E)-butenyl 4-diphosphate + H+ + NADPH <=> Dimethylallyl diphosphate + H2O + NADP+ in the cytosol. 4-hydroxy-3-methylbut-2-enyl diphosphate reductase (NADP), reversible (EC 1.17.1.2), encoded by M72_RS08315 or M72_RS08320. MetaNetX MNXR71767.
- 1-hydroxy-2-methyl-2-(E)-butenyl 4-diphosphate + H+ + NADH => H2O + Isopentenyl diphosphate + NAD+ in the cytosol. 1-hydroxy-2-methyl-2-(E)-butenyl 4-diphosphate reductase (ipdp) (EC 1.17.1.2), encoded by M72_RS08320 or M72_RS08315. MetaNetX MNXR55660.
- 2-trans,6-trans,10-trans-geranylgeranyl diphosphate(3-) + Isopentenyl diphosphate => all-trans-Pentaprenyl diphosphate + Diphosphate in the cytosol. geranylgeranyltranstransferase (EC 2.5.1.81), encoded by M72_RS08235. MetaNetX MNXR71442.
- Isopentenyl diphosphate + all-trans-Pentaprenyl diphosphate => all-trans-Hexaprenyl diphosphate + Diphosphate in the cytosol. trans-pentaprenyltranstransferase (EC 2.5.1.90), encoded by M72_RS08235. MetaNetX MNXR74519.
- all-trans-Hexaprenyl diphosphate + Isopentenyl diphosphate => all-trans-Heptaprenyl diphosphate + Diphosphate in the cytosol. trans-hexaprenyltranstransferase (EC 2.5.1.30), encoded by M72_RS08235 and unknown gene. MetaNetX MNXR69238.
- all-trans-Heptaprenyl diphosphate + Isopentenyl diphosphate => all-trans-Octaprenyl diphosphate + Diphosphate in the cytosol. all-trans-Heptaprenyltransferase (EC 2.5.1.90), no gene assigned. MetaNetX MNXR74518.
- 1-hydroxy-2-methyl-2-(E)-butenyl 4-diphosphate + H+ + NADPH => H2O + Isopentenyl diphosphate + NADP+ in the cytosol. isopentenyl-diphosphateNAD(P)+ oxidoreductase (EC 1.17.1.2), encoded by M72_RS08320 or M72_RS08315. MetaNetX MNXR57060.

Genes: M72_RS04200, M72_RS08320, M72_RS08315, M72_RS08550, M72_RS07280, M72_RS00040, M72_RS08235, M72_RS08540, M72_RS01125, M72_RS10035, M72_RS01850